A KEGG organism pathway
Organism: Runella slithyformis (Prokaryotes > Bacteria > Bacteroidota > Runella)
Derived from the reference map by orthology, which does not show that the pathway is active here.

## Genes
- Runsl_4549: Enolase [K01689; EC 4.2.1.11]
- Runsl_4648: Polyribonucleotide nucleotidyltransferase [K00962; EC 2.7.7.8]
- Runsl_1182: DEAD/DEAH box helicase domain protein [K11927; EC 5.6.2.7]
- Runsl_2749: DEAD/DEAH box helicase domain protein [K11927; EC 5.6.2.7]
- Runsl_2917: DEAD/DEAH box helicase domain protein [K11927; EC 5.6.2.7]
- Runsl_4509: DEAD/DEAH box helicase domain protein [K11927; EC 5.6.2.7]
- Runsl_5035: DEAD/DEAH box helicase domain protein [K11927; EC 5.6.2.7]
- Runsl_1298: ribonuclease R [K12573; EC 3.1.13.1]
- Runsl_1284: DEAD/DEAH box helicase domain protein [K05592; EC 5.6.2.7]
- Runsl_2200: ATP-dependent DNA helicase RecQ [K03654; EC 5.6.2.4]
- Runsl_3046: ATP-dependent DNA helicase RecQ [K03654; EC 5.6.2.4]
- Runsl_5001: ATP-dependent DNA helicase, RecQ family [K03654; EC 5.6.2.4]
- Runsl_3711: transcription termination factor Rho [K03628]
- Runsl_2068: 2,3 cyclic-nucleotide 2-phosphodiesterase [K18682; EC 3.1.-.-]
- Runsl_0094: 6-phosphofructokinase [K00850; EC 2.7.1.11]
- Runsl_5003: Chaperone protein dnaK [K04043]
- Runsl_4855: 60 kDa chaperonin [K04077; EC 5.6.1.7]
- Runsl_4949: Polyphosphate kinase [K00937; EC 2.7.4.1]
- Runsl_5154: polynucleotide adenylyltransferase/metal dependent phosphohydrolase [K00974; EC 2.7.7.72, 3.1.3.-, 3.1.4.-]

Name of this pathway: RNA degradation - Runella slithyformis
KEGG pathway rsi03018
Class: Genetic Information Processing > Folding, sorting and degradation
